MapMan bin: Cell cycle organisation > mitosis and meiosis > sister chromatid separation
Species: Quercus lobata
Database: MapMan bin assignment (PLAZA 5.0)
Identifier: 13.3.4
Parent bin: Cell cycle organisation > mitosis and meiosis
Child terms with annotated genes: Cell cycle organisation > mitosis and meiosis > sister chromatid separation > cohesin regulator complex (7); Cell cycle organisation > mitosis and meiosis > sister chromatid separation > cohesin loading (4); Cell cycle organisation > mitosis and meiosis > sister chromatid separation > cohesin establishment (22); Cell cycle organisation > mitosis and meiosis > sister chromatid separation > cohesin dissociation (3); Cell cycle organisation > mitosis and meiosis > sister chromatid separation > spindle assembly checkpoint machinery (12); Cell cycle organisation > mitosis and meiosis > sister chromatid separation > meiosis II spindle orientation (1)

Cell cycle organisation > mitosis and meiosis > sister chromatid separation > cohesin regulator complex (7):
QL09p038899 QL01p052315 QL02p072043 QL08p063631 SCC3 QL12p023612 SYN3

Cell cycle organisation > mitosis and meiosis > sister chromatid separation > cohesin loading (4):
- LOC115986470 (uncharacterized LOC115986470)
- EMB2773 (PHD finger family protein)
- QL12p009065
- LOC115983997 (Tetratricopeptide repeat (TPR)-like superfamily protein)

Cell cycle organisation > mitosis and meiosis > sister chromatid separation > cohesin establishment (22):
LOC115952167, LOC115952410, LOC115959000, LOC115974871, LOC115984087, LOC115988133, LOC115989526, LOC115989680, LOC115991812, QL03p012098, QL04p035257, QL04p037144, QL04p064377, QL04p096233, QL05p013418, QL06p006644, QL07p011770, QL07p036300, QL10p058180, QL11p045598, QL12p018079, QL12p020786

Cell cycle organisation > mitosis and meiosis > sister chromatid separation > cohesin dissociation (3):
- QL01p015272
- QL02p098685
- QL08p053342

Cell cycle organisation > mitosis and meiosis > sister chromatid separation > spindle assembly checkpoint machinery (12):
- BUBR1 (BUB1-related (BUB1: budding uninhibited by benzymidazol 1))
- LOC115954525 (Mad3/BUB1 homology region 1)
- LOC115958140 (protein kinase and Mad3-BUB1-I domain-containing protein)
- LOC115969541 (mitotic checkpoint protein BUB3.1)
- MAD1 (mitotic checkpoint family protein)
- PPK1 (putative protein kinase 1)
- QL02p010842
- QL03p055286
- QL03p070017
- QL09p035258
- QL11p019873
- QL11p019923

Cell cycle organisation > mitosis and meiosis > sister chromatid separation > meiosis II spindle orientation (1):
- JASON (aspartyl/glutamyl-tRNA(Asn/Gln) amidotransferase subunit)
